Ligand: NXPH3
Organism: Callithrix jacchus

Receptors in cell-cell communication lists:
NRXN1: listed by ConnectomeDB2025; inferred from the human pair; PMID 31566781, 9856994
NRXN2: listed by ConnectomeDB2025; inferred from the human pair; PMID 31566781, 9856994
NRXN3: listed by ConnectomeDB2025; inferred from the human pair; PMID 31566781, 9856994